Pathway: Exopolysaccharide biosynthesis - Sagittula sp. MA-2
KEGG pathway sagz00543
Organism: Sagittula sp. MA-2 (Prokaryotes > Bacteria > Alphaproteobacteria > Sagittula)
Derived from the reference map by orthology, which does not show that the pathway is active here.
Class: Metabolism > Glycan biosynthesis and metabolism

Genes
* cysE (QNI11_08015): (GenBank) serine O-acetyltransferase [K00640; EC 2.3.1.30]
* cysE (QNI11_15225): (GenBank) serine O-acetyltransferase [K00640; EC 2.3.1.30]
* QNI11_22040: serine acetyltransferase [K00640; EC 2.3.1.30]
